Organism: Arenaria interpres. Proteins placed by automatic annotation (unreviewed entries).

Sub-pathway: glutathione from L-cysteine and L-glutamate
Step 1 of 2: glutamate--cysteine ligase (EC 6.3.2.2). Genes: Gclc (AREINT_R07714, A0A7L0HSY3)
  L-cysteine + L-glutamate + ATP = gamma-L-glutamyl-L-cysteine + ADP + phosphate + H(+) [RHEA:13285]
Step 2 of 2: glutathione synthase (EC 6.3.2.3). Genes: Gss (AREINT_R03229, A0A7L0HYL2)
  gamma-L-glutamyl-L-cysteine + glycine + ATP = glutathione + ADP + phosphate + H(+) [RHEA:13557]
  gamma-L-glutamyl-(2S)-2-aminobutanoate + glycine + ATP = ophthalmate + ADP + phosphate + H(+) [RHEA:72075]

Not placed at a step:
Other members. Genes: Gclm (AREINT_R12536, A0A7L0HQB9)

Pathway: glutathione biosynthesis (sulfur metabolism) in Arenaria interpres.
